Multi-process regulation > circadian clock system > morning element regulation > activation factor (LWD)
Schrenkiella parvula, MapMan bin assignment (PLAZA 5.0)

Identifier: 27.1.5.1
Parent bin: Multi-process regulation > circadian clock system > morning element regulation

Genes assigned to this bin (2):
- Sp1g11480
- Sp2g15760
